Organism: Thermococcus guaymasensis DSM 11113. Proteins placed by automatic annotation (unreviewed entries).

Sub-pathway: S-adenosylmethioninamine from S-adenosyl-L-methionine
Step 1 of 1: adenosylmethionine decarboxylase (EC 4.1.1.50). Genes: speH (X802_03840, A0A0X1KJF1)
  S-adenosyl-L-methionine + H(+) = S-adenosyl 3-(methylsulfanyl)propylamine + CO2 [RHEA:15981]

Pathway: S-adenosylmethioninamine biosynthesis (amine and polyamine biosynthesis) in Thermococcus guaymasensis DSM 11113.
